Menaquinone biosynthesis in Flaviramulus BrNp1-15

Genome GCF_022259695.1 (Bacteroidota); 7 of 12 orthologous groups present.

- MenF, Isochorismate synthase (COG1169; EC 5.4.4.2): MBM09_RS08605 (WP_238673297.1, 372 aa)
  chorismate = isochorismate
- MenD, 2-succinyl-5-enolpyruvyl-6-hydroxy-3-cyclohexene-1-carboxylate synthase (COG1165; EC 2.2.1.9): MBM09_RS08610 (WP_238673298.1, 586 aa)
  isochorismate + 2-oxoglutarate + H(+) = 5-enolpyruvoyl-6-hydroxy-2-succinyl-cyclohex-3-ene-1-carboxylate + CO2
- MenH, 2-succinyl-6-hydroxy-2,4-cyclohexadiene-1-carboxylate synthase (COG0596; EC 4.2.99.20): MBM09_RS03035 (WP_238675380.1, 259 aa), MBM09_RS04665 (WP_238675687.1, 275 aa), MBM09_RS05195 (WP_238675786.1, 254 aa), MBM09_RS12800 (WP_238674115.1, 369 aa), MBM09_RS15890 (WP_238674731.1, 254 aa)
  5-enolpyruvoyl-6-hydroxy-2-succinyl-cyclohex-3-ene-1-carboxylate = (1R,6R)-6-hydroxy-2-succinyl-cyclohexa-2,4-diene-1-carboxylate + pyruvate
- MenE/FadK, O-succinylbenzoic acid-CoA ligase (COG0318; EC 6.2.1.26): MBM09_RS10525 (WP_238673685.1, 356 aa)
  2-succinylbenzoate + ATP + CoA = 2-succinylbenzoyl-CoA + AMP + diphosphate
- MenB, 1,4-dihydroxy-2-naphthoyl-CoA synthase (COG0447; EC 4.1.3.36): MBM09_RS10565 (WP_238673693.1, 279 aa)
  2-succinylbenzoyl-CoA + H(+) = 1,4-dihydroxy-2-naphthoyl-CoA + H2O
- FadM, 1,4-dihydroxy-2-naphthoyl-CoA hydrolase (COG0824; EC 3.1.2.28): MBM09_RS06425 (WP_238676022.1, 132 aa), MBM09_RS09910 (WP_238673562.1, 134 aa), MBM09_RS11115 (WP_238673798.1, 163 aa)
  1,4-dihydroxy-2-naphthoyl-CoA + H2O = 1,4-dihydroxy-2-naphthoate + CoA + H(+)
- MenA, 1,4-dihydroxy-2-naphthoate polyprenyltransferase (COG1575; EC 2.5.1.74): MBM09_RS10560 (WP_238673692.1, 304 aa)
  an all-trans-polyprenyl diphosphate + 1,4-dihydroxy-2-naphthoate + H(+) = a 2-demethylmenaquinol + CO2 + diphosphate
Not found in this genome: MenC (COG1441), MqnA (COG1427), Add (COG1816), MtnN (COG0775), MqnD (COG2107)
